Organism: Paenibacillus sacheonensis. Proteins placed by automatic annotation (unreviewed entries).

Sub-pathway: S-methyl-5-thio-alpha-D-ribose 1-phosphate from S-methyl-5'-thioadenosine (hydrolase route)
Step 2 of 2: S-methyl-5-thioribose kinase (EC 2.7.1.100). Genes: mtnK (GT003_11860, A0A7X4YQF3)
  5-(methylsulfanyl)-D-ribose + ATP = 5-(methylsulfanyl)-alpha-D-ribose 1-phosphate + ADP + H(+) [RHEA:22312]

Sub-pathway: L-methionine from S-methyl-5-thio-alpha-D-ribose 1-phosphate
Step 1 of 6: S-methyl-5-thioribose-1-phosphate isomerase (EC 5.3.1.23). Genes: mtnA (GT003_11865, A0A7X5C0W1)
  5-(methylsulfanyl)-alpha-D-ribose 1-phosphate = 5-(methylsulfanyl)-D-ribulose 1-phosphate [RHEA:19989]
Step 2 of 6: methylthioribulose 1-phosphate dehydratase (EC 4.2.1.109). Genes: mtnB (GT003_19620, A0A7X4YRH7)
  5-(methylsulfanyl)-D-ribulose 1-phosphate = 5-methylsulfanyl-2,3-dioxopentyl phosphate + H2O [RHEA:15549]
Step 4 of 6: 2-hydroxy-3-keto-5-methylthiopentenyl-1-phosphate phosphatase (EC 3.1.3.87). Genes: mtnX (GT003_19625, A0A7X4YTC5)
  2-hydroxy-5-methylsulfanyl-3-oxopent-1-enyl phosphate + H2O = 1,2-dihydroxy-5-(methylsulfanyl)pent-1-en-3-one + phosphate [RHEA:14481]
Step 5 of 6: acireductone dioxygenase (Fe(2+)-requiring) (EC 1.13.11.54); acireductone dioxygenase (Ni(2+)-requiring) (EC 1.13.11.53). Genes: mtnD (GT003_03590, A0A7X4YM01)
  1,2-dihydroxy-5-(methylsulfanyl)pent-1-en-3-one + O2 = 4-methylsulfanyl-2-oxobutanoate + formate + 2 H(+) [RHEA:24504]
  1,2-dihydroxy-5-(methylsulfanyl)pent-1-en-3-one + O2 = 3-(methylsulfanyl)propanoate + CO + formate + 2 H(+) [RHEA:14161]

Not placed at a step:
Other members. Genes: GT003_19315 (A0A7X5C399)

Pathway: L-methionine biosynthesis via salvage pathway (amino-acid biosynthesis) in Paenibacillus sacheonensis.
